CTP biosynthesis via de novo pathway in Methylomonas denitrificans

Class: Pyrimidine metabolism. Proteins placed by automatic annotation (unreviewed entries).

Sub-pathway: UDP from UMP (UMPK route)
Step 1 of 1: UMP kinase (EC 2.7.4.22). Genes: pyrH (JT25_019980, A0A140E5R8)
  UMP + ATP = UDP + ADP [RHEA:24400]

Sub-pathway: CTP from UDP
Step 2 of 2: CTP synthase (glutamine hydrolyzing) (EC 6.3.4.2). Genes: JT25_020205 (A0A140E5W0)
  UTP + L-glutamine + ATP + H2O = CTP + L-glutamate + ADP + phosphate + 2 H(+) [RHEA:26426]
Step 2 of 2: CTP synthase (glutamine hydrolyzing) (EC 6.3.4.2). Genes: pyrG (JT25_015890, A0A126T790)
  UTP + L-glutamine + ATP + H2O = CTP + L-glutamate + ADP + phosphate + 2 H(+) [RHEA:26426]
  UTP + NH4(+) + ATP = CTP + ADP + phosphate + 2 H(+) [RHEA:16597]
  L-glutamine + H2O = L-glutamate + NH4(+) [RHEA:15889]
